Other glycan degradation - Aotus nancymaae (Ma's night monkey)
KEGG pathway anan00511
Organism: Aotus nancymaae (Ma's night monkey) (Eukaryotes > Animals > Mammals > Primates)
The steps and any description are KEGG's general ones. This genome's genes are matched to them by orthology.
Class: Metabolism > Glycan biosynthesis and metabolism

## Genes
* NEU1 (105706368): sialidase-1 [K01186; EC 3.2.1.18]
* MAN2C1 (105720865): (RefSeq) LOW QUALITY PROTEIN: alpha-mannosidase 2C1 [K01191; EC 3.2.1.24]
* MANBA (105706234): beta-mannosidase [K01192; EC 3.2.1.25]
* FUCA1 (105708347): alpha-L-fucosidase [K01206; EC 3.2.1.51]
* FUCA2 (105732411): alpha-L-fucosidase [K01206; EC 3.2.1.51]
* ENGASE (105718053): mannosyl-glycoprotein endo-beta-N-acetylglucosaminidase [K01227; EC 3.2.1.96]
* AGA (105728271): N4-(beta-N-acetylglucosaminyl)-L-asparaginase [K01444; EC 3.5.1.26]
* GLB1 (105705551): beta-galactosidase [K12309; EC 3.2.1.23]
* MAN2B1 (105706005): lysosomal alpha-mannosidase [K12311; EC 3.2.1.24]
* MAN2B2 (105705211): epididymis-specific alpha-mannosidase [K12312; EC 3.2.1.24]
* NEU2 (105704701): sialidase-2/3/4 [K12357; EC 3.2.1.18]
* NEU4 (105705504): sialidase-2/3/4 [K12357; EC 3.2.1.18]
* NEU3 (105729018): sialidase-2/3/4 [K12357; EC 3.2.1.18]
* CELF6 (105716563): hexosaminidase [K12373; EC 3.2.1.52]
* HEXB (105723908): hexosaminidase [K12373; EC 3.2.1.52]
* HEXD (105717451): hexosaminidase [K14459; EC 3.2.1.52]
* GBA2 (105724595): non-lysosomal glucosylceramidase [K17108; EC 3.2.1.45]
